Streptococcus iniae DFSM220524
==============================

Carbohydrate-active enzymes of this genome, by CAZy family (locus or protein name [GenBank protein]).
Taxonomy ID: 1346
Lineage: cellular organisms; Bacteria; Bacillati; Bacillota; Bacilli; Lactobacillales; Streptococcaceae; Streptococcus
Glycoside Hydrolases (GH) in 32 proteins; GlycosylTransferases (GT) in 29 proteins; Polysaccharide Lyases (PL) in 2 proteins; Carbohydrate Esterases (CE) in 2 proteins; Carbohydrate-Binding Modules (CBM) in 11 proteins

GH1 (2): QLH56_08860 [WHL21373.1]; QLH56_03365 [WHL22231.1]
GH2 (1): QLH56_07425 [WHL21118.1]
GH3 (1): QLH56_01790 [WHL21960.1]
GH13 (3): QLH56_06155 [WHL20876.1]; QLH56_03570 [WHL22268.1]; QLH56_05665 (TreC) [WHL20781.1]
GH13+CBM20 (1): QLH56_01505 [WHL21907.1]
GH18 (1): QLH56_06560 [WHL20953.1]
GH20 (1): QLH56_03400 [WHL22238.1]
GH23 (1): QLH56_00180 [WHL21660.1]
GH25 (1): QLH56_09140 [WHL21424.1]
GH30+CBM32 (1): QLH56_06700 [WHL20980.1]
GH32 (1): QLH56_06965 [WHL21031.1]
GH35 (1): QLH56_04800 [WHL22471.1]
GH36 (1): QLH56_02665 [WHL22124.1]
GH38 (1): QLH56_03410 [WHL22240.1]
GH73 (2): QLH56_07175 [WHL21073.1]; QLH56_09970 [WHL21581.1]
GH77 (1): QLH56_01460 (MalQ) [WHL21898.1]
GH79 (1): QLH56_01800 [WHL21962.1]
GH88 (1): QLH56_03955 [WHL22339.1]
GH92 (1): QLH56_03425 [WHL22243.1]
GH125 (1): QLH56_03415 [WHL22241.1]
GH170 (1): QLH56_08865 [WHL21374.1]
GHnc (2): QLH56_05265 [WHL20704.1]; QLH56_06770 [WHL20994.1]
GT2 (9): QLH56_08645 [WHL21334.1]; QLH56_09665 [WHL21524.1]; QLH56_09690 [WHL21529.1]; QLH56_06065 [WHL20858.1]; QLH56_02790 [WHL22143.1]; QLH56_01010 [WHL21815.1]; QLH56_09700 [WHL21531.1]; QLH56_09715 [WHL21534.1]; QLH56_02805 [WHL22146.1]
GT4 (5): QLH56_02725 (GtfA) [WHL22134.1]; QLH56_08675 [WHL21340.1]; QLH56_08680 [WHL21341.1]; QLH56_09660 [WHL21523.1]; QLH56_00995 [WHL21812.1]
GT5 (1): QLH56_09520 (GlgA) [WHL21495.1]
GT8 (2): QLH56_02785 [WHL22142.1]; QLH56_02720 (GtfB) [WHL22133.1]
GT28 (1): QLH56_02305 [WHL22058.1]
GT35 (1): QLH56_01455 (GlgP) [WHL21897.1]
GT51 (3): QLH56_04260 (Pbp1B) [WHL22394.1]; QLH56_05800 (Pbp2A) [WHL20807.1]; QLH56_07605 (Pbp1A) [WHL21154.1]
GT101+GT2 (1): QLH56_02795 [WHL22144.1]
GT113 (1): QLH56_02800 (fragment) [WHL22145.1]
GT119 (2): QLH56_09380 [WHL21470.1]; QLH56_09165 [WHL21429.1]
GTnc (2): QLH56_09720 [WHL21535.1]; QLH56_09685 [WHL21528.1]
PL12 (1): QLH56_03935 [WHL22335.1]
CE4 (1): QLH56_01890 [WHL21980.1]
CE9 (1): QLH56_07445 (NagA) [WHL21122.1]
CBM34+GH13 (1): QLH56_01510 [WHL21908.1]
CBM40+GH33 (1): QLH56_06305 [WHL20904.1]
CBM41+CBM41+GH13+CBM41+CBM41+CBM48+GH13 (1): QLH56_03560 [WHL22266.1]
CBM41+CBM48+GH13 (1): QLH56_09500 (PulA) [WHL21492.1]
CBM48+GH13 (1): QLH56_09505 (GlgB) [WHL21493.1]
CBM50 (1): QLH56_03250 [WHL22211.1]
CBM70+PL8 (1): QLH56_03925 [WHL22333.1]